A KEGG organism pathway
Organism: Alistipes finegoldii (Prokaryotes > Bacteria > Bacteroidota > Alistipes)
Genes are placed on KEGG's reference pathway by orthology. The organism may not use every step.

Reaction sequence 1 (genes listed for only part of it):
(1) Propanoyl-CoA => (S)-Methylmalonyl-CoA. Reaction R01859. No gene is listed for this step.
(2) (S)-Methylmalonyl-CoA => (R)-Methylmalonyl-CoA. (R)-Methylmalonyl-CoA <=> (S)-Methylmalonyl-CoA (R02765, EC 5.1.99.1). Catalysed by methylmalonyl-CoA/ethylmalonyl-CoA epimerase: Alfi_2933.
(3) (R)-Methylmalonyl-CoA <=> Succinyl-CoA (R00833, EC 5.4.99.2). Catalysed by methylmalonyl-CoA mutase: Alfi_2389, Alfi_2390.

Further reactions:
  (2S)-Ethylmalonyl-CoA <=> (2R)-Ethylmalonyl-CoA (R09979, EC 5.1.99.1). Catalysed by methylmalonyl-CoA/ethylmalonyl-CoA epimerase: Alfi_2933.
  2-Phosphoglycolate => Glycolate. 2-Phosphoglycolate + H2O <=> Glycolate + Orthophosphate (R01334, EC 3.1.3.18). Catalysed by phosphoglycolate phosphatase: Alfi_0490, Alfi_2080.
  Glycine => L-Serine. 5,10-Methylenetetrahydrofolate + Glycine + H2O <=> Tetrahydrofolate + L-Serine (R00945, EC 2.1.2.1). Catalysed by glycine hydroxymethyltransferase: Alfi_3069.
  Glycine => Ammonia. Glycine + Tetrahydrofolate + NAD+ <=> 5,10-Methylenetetrahydrofolate + Ammonia + CO2 + NADH + H+ (R01221, EC 1.4.1.27). Catalysed by glycine cleavage system P protein (glycine dehydrogenase): Alfi_1134; dihydrolipoyl dehydrogenase: Alfi_3291; glycine cleavage system T protein (aminomethyltransferase): Alfi_1990; glycine cleavage system H protein: Alfi_0935.
  (S)-Malate <=> Oxaloacetate. (S)-Malate + NAD+ <=> Oxaloacetate + NADH + H+ (R00342, EC 1.1.1.37). Catalysed by malate dehydrogenase: Alfi_0936, Alfi_1169.
  L-Glutamate => L-Glutamine. ATP + L-Glutamate + Ammonia <=> ADP + Orthophosphate + L-Glutamine (R00253, EC 6.3.1.2). Catalysed by glutamine synthetase: Alfi_2391.

Name of this pathway: Glyoxylate and dicarboxylate metabolism - Alistipes finegoldii
KEGG pathway afd00630
Class: Metabolism > Carbohydrate metabolism

Modules complete in this genome:
  Glycine cleavage system (M00621)
